Entner-Doudoroff pathway in Methylobacillus flagellatus KT

Class: Carbohydrate metabolism. Proteins placed by automatic annotation (unreviewed entries).

Member: phosphogluconate dehydratase (EC 4.2.1.12). Genes: edd (Mfla_0759, Q1H3B0)
  6-phospho-D-gluconate = 2-dehydro-3-deoxy-6-phospho-D-gluconate + H2O [RHEA:17277]
